Porphyrin and chlorophyll metabolism in unclassified Prevotella (metagenomic species pangenome msp_0137)
Subsystem of Gut microbiome atlas model msp_0137, a genome-scale metabolic model of unclassified Prevotella (metagenomic species pangenome msp_0137). It holds 28 reactions.
The model file names no subsystems; reactions are grouped by the subsystem or pathway that their identifiers have in BiGG, VMH, KEGG or MetaCyc, so a group may be only a fragment of its pathway.

reaction | equation | compartment | EC | gene rule | PMID
rxn00029: 5-Aminolevulinate hydro-lyase(adding 5-aminolevulinate and | 2 5-Aminolevulinate => 2 H2O + H+ + Porphobilinogen | cytosol | 4.2.1.24 | - | -
rxn00060: Porphobilinogen ammonia-lyase (polymerizing) | H2O + 4 Porphobilinogen => 4 NH3 + Hydroxymethylbilane | cytosol | 2.5.1.61, 4.3.1.8 | - | -
rxn02264: Hydroxymethylbilane hydro-lyase(cyclizing) | Hydroxymethylbilane <=> H2O + UroporphyrinogenIII | cytosol | 4.2.1.75 | - | -
rxn00224: Protoporphyrin ferro-lyase | Protoporphyrin + Fe2+ => Heme + 2 H+ | cytosol | 4.99.1.1 | - | -
rxn01629: (S)-4-Amino-5-oxopentanoate 4,5-aminomutase | 5-Aminolevulinate <=> L-Glutamate1-semialdehyde | cytosol | 5.4.3.8 | - | -
rxn06591: L-glutamate-semialdehyde: NADP+ | NADPH + H+ + L-Glutamyl-tRNA-Glu <=> NADP + L-Glutamate1-semialdehyde + tRNA-Glu | cytosol | 1.2.1.70 | - | -
rxn06937: L-Glutamate:tRNA(Glu) ligase (AMP-forming) | ATP + L-Glutamate + H+ + tRNA-Glu => PPi + AMP + L-Glutamyl-tRNA-Glu | cytosol | 6.1.1.17, 6.1.1.24 | - | -
rxn02775: S-Adenosyl-L-methionine:precorrin-4 C20-methyltransferase | S-Adenosyl-L-methionine + H+ + Precorrin 2 <=> S-Adenosyl-homocysteine + Precorrin 3A | cytosol | 2.1.1.130 | - | -
rxn03513: S-Adenosyl-L-methionine:precorrin-3B C17-methyltransferase | S-Adenosyl-L-methionine + Precorrin 3B <=> S-Adenosyl-homocysteine + 2 H+ + Precorrin 4 | cytosol | 2.1.1.131 | - | -
rxn03514: S-adenosyl-L-methionine:precorrin-4 C11 methyltransferase | S-Adenosyl-L-methionine + Precorrin 4 <=> S-Adenosyl-homocysteine + H+ + Precorrin 5 | cytosol | 2.1.1.133 | - | -
rxn04047: precorrin-3B C17-methyltransferase | S-Adenosyl-L-methionine + Cobalt-precorrin 3 <=> S-Adenosyl-homocysteine + H+ + Cobalt-precorrin 4 | cytosol | 2.1.1.131 | - | -
rxn04048: cobalt-precorrin-4 methyltransferase | S-Adenosyl-L-methionine + Cobalt-precorrin 4 <=> S-Adenosyl-homocysteine + Cobalt-precorrin 5 | cytosol | 2.1.1.133 | - | -
rxn14270: S-adenosyl-L-methionine:cobalt-factor-II C20-methyltransferase | S-Adenosyl-L-methionine + Cobalt-precorrin 2 <=> S-Adenosyl-homocysteine + Cobalt-factor III | cytosol | 2.1.1.151 | - | -
rxn02897: Nicotinate-nucleotide:dimethylbenzimidazole | Nicotinate ribonucleotide + Dimethylbenzimidazole <=> H+ + Niacin + alpha-Ribazole 5'-phosphate | cytosol | 2.4.2.21 | - | -
rxn03150: alpha-ribazole 5-phosphate phosphatase | H2O + alpha-Ribazole 5'-phosphate => Phosphate + H+ + alpha-Ribazole | cytosol | 3.1.3.73 | - | -
rxn03538: Adenosylcobalamin 5'-phosphate synthase | alpha-Ribazole + Adenosylcobinamide-GDP <=> GMP + Calomide | cytosol | 2.7.8.26 | - | -
rxn08194: cob(I)alamin adenosyltransferase | ATP + Cbl <=> Calomide + Triphosphate | cytosol | 2.5.1.17 | - | -
rxn03535: ATP:cob(I)yrinic acid-a,c-diamide Cobeta-adenosyltransferase | Triphosphate + Adenosyl cobyrinate diamide => ATP + Cob(I)yrinate diamide | cytosol | 2.5.1.17 | - | -
rxn05029: ATP:cobinamide Cobeta-adenosyltransferase | Triphosphate + Adenosyl cobinamide => ATP + Cobinamide | cytosol | 2.5.1.17 | - | -
rxn03512: Precorrin 8X 11,12-methylmutase | H+ + Precorrin 8 <=> Hydrogenobyrinate | cytosol | 5.4.1.2 | - | -
rxn04045: sirohydrochlorin cobalt-lyase | Cobalt-precorrin 2 => 2 H+ + Co2+ + Sirohydrochlorin | cytosol | 4.99.1.3 | - | -
rxn10476: cobaltochelatase | H2O + ATP + Co2+ + Hydrogenobyrinate diamide <=> ADP + Phosphate + 2 H+ + Cob(II)yrinate diamide | cytosol | 6.6.1.2 | - | -
rxn04704: coproporphyrinogen-III:S-adenosyl-L-methionine | 2 S-Adenosyl-L-methionine + CoproporphyrinogenIII <=> 2 CO2 + 2 L-Methionine + ProtoporphyrinogenIX + 2 5'-Deoxyadenosine | cytosol | 1.3.99.22 | - | -
rxn03536: Adenosyl cobinamide kinase | ADP + H+ + Adenosyl cobinamide phosphate => ATP + Adenosyl cobinamide | cytosol | 2.7.1.156 | - | -
rxn05054: adenosylcobyric acid:(R)-1-aminopropan-2-ol ligase (ADP-forming) | ADP + Phosphate + H+ + Adenosyl cobinamide => ATP + 1-Aminopropan-2-ol + Adenosylcobyric acid | cytosol | 6.3.1.10 | - | -
rxn04384: adenosylcobyric acid:(R)-1-aminopropan-2-yl phosphate ligase | ATP + (R)-1-Aminopropan-2-yl phosphate + Adenosylcobyric acid <=> ADP + Phosphate + 2 H+ + Adenosyl cobinamide phosphate | cytosol | 6.3.1.10 | - | -
rxn03537: Adenosyl cobinamide phosphate guanyltransferase | GTP + H+ + Adenosyl cobinamide phosphate <=> PPi + Adenosylcobinamide-GDP | cytosol | 2.7.7.62 | - | -
rxn04413 | GDP + H+ + Adenosyl cobinamide phosphate => GTP + Adenosyl cobinamide | cytosol | 2.7.1.156 | - | -